One subsystem of EMBL GEMs Azorhizobium doebereinerae UFLA1 100, a genome-scale metabolic model of Azorhizobium doebereinerae UFLA1 100: 149 reactions and 124 genes.
The model file names no subsystems; reactions are grouped by the subsystem or pathway that their identifiers have in BiGG, VMH, KEGG or MetaCyc, so a group may be only a fragment of its pathway.

1. 2-Acyl-sn-glycero-3-phosphoethanolamine (n-C14:1) transporter via facilitated diffusion (periplasm)
   2-Acyl-sn-glycero-3-phosphoethanolamine (n-C14:1) [periplasm] -> 2-Acyl-sn-glycero-3-phosphoethanolamine (n-C14:1) [cytosol]

2. 2-Acyl-sn-glycero-3-phosphoethanolamine (n-C16:1) transporter via facilitated diffusion (periplasm)
   2-Acyl-sn-glycero-3-phosphoethanolamine (n-C16:1) [periplasm] -> 2-Acyl-sn-glycero-3-phosphoethanolamine (n-C16:1) [cytosol]

3. 2-Acyl-sn-glycero-3-phosphoglycerol (n-C12:0) transporter via facilitated diffusion (periplasm)
   2-Acyl-sn-glycero-3-phosphoglycerol (n-C12:0) [periplasm] -> 2-Acyl-sn-glycero-3-phosphoglycerol (n-C12:0) [cytosol]

4. 2-Acyl-sn-glycero-3-phosphoglycerol (n-C14:0) transporter via facilitated diffusion (periplasm)
   2-Acyl-sn-glycero-3-phosphoglycerol (n-C14:0) [periplasm] -> 2-Acyl-sn-glycero-3-phosphoglycerol (n-C14:0) [cytosol]

5. 2-Acyl-sn-glycero-3-phosphoglycerol (n-C14:1) transporter via facilitated diffusion (periplasm)
   2-Acyl-sn-glycero-3-phosphoglycerol (n-C14:1) [periplasm] -> 2-Acyl-sn-glycero-3-phosphoglycerol (n-C14:1) [cytosol]

6. 2-Acyl-sn-glycero-3-phosphoglycerol (n-C16:0) transporter via facilitated diffusion (periplasm)
   2-Acyl-sn-glycero-3-phosphoglycerol (n-C16:0) [periplasm] -> 2-Acyl-sn-glycero-3-phosphoglycerol (n-C16:0) [cytosol]

7. 2-Acyl-sn-glycero-3-phosphoglycerol (n-C16:1) transporter via facilitated diffusion (periplasm)
   2-Acyl-sn-glycero-3-phosphoglycerol (n-C16:1) [periplasm] -> 2-Acyl-sn-glycero-3-phosphoglycerol (n-C16:1) [cytosol]

8. 2-Acyl-sn-glycero-3-phosphoglycerol (n-C18:0) transporter via facilitated diffusion (periplasm)
   2-Acyl-sn-glycero-3-phosphoglycerol (n-C18:0) [periplasm] -> 2-Acyl-sn-glycero-3-phosphoglycerol (n-C18:0) [cytosol]

9. 2-Acyl-sn-glycero-3-phosphoglycerol (n-C18:1) transporter via facilitated diffusion (periplasm)
   2-Acyl-sn-glycero-3-phosphoglycerol (n-C18:1) [periplasm] -> 2-Acyl-sn-glycero-3-phosphoglycerol (n-C18:1) [cytosol]

10. 2DHGLCNkt tpp
   H+ [periplasm] + 2-Dehydro-D-gluconate [periplasm] -> H+ [cytosol] + 2-Dehydro-D-gluconate [cytosol]

11. 3,4DHBZ1t LPAREN pp RPAREN
   H+ [periplasm] + 3,4-Dihydroxybenzoate [periplasm] <-> H+ [cytosol] + 3,4-Dihydroxybenzoate [cytosol]
   Genes: WP_029003865.1

12. 3OXOADPt LPAREN pp RPAREN
   H+ [periplasm] + 3-Oxoadipate [periplasm] <-> H+ [cytosol] + 3-Oxoadipate [cytosol]
   Genes: WP_029006395.1

13. 4 hydroxyphenylacetate transport in via proton symport periplasm
   H+ [periplasm] + 4-Hydroxyphenylacetate [periplasm] -> H+ [cytosol] + 4-Hydroxyphenylacetate [cytosol]
   Genes: WP_051356316.1 or WP_051356497.1 or WP_084539832.1

14. Acetate reversible transport via proton symport (periplasm)
   Acetate [periplasm] + H+ [periplasm] <-> Acetate [cytosol] + H+ [cytosol]
   Genes: WP_035716278.1

15. Adenine transport via proton symport (reversible) (periplasm)
   Adenine [periplasm] + H+ [periplasm] <-> Adenine [cytosol] + H+ [cytosol]
   Genes: WP_035716824.1

16. 2-oxoglutarate reversible transport via symport (periplasm)
   2-Oxoglutarate [periplasm] + H+ [periplasm] <-> 2-Oxoglutarate [cytosol] + H+ [cytosol]
   Genes: WP_029004958.1

17. D-alanyl-D-alanine (DalaDala) transport via ABC system (periplasm)
   ATP [cytosol] + H2O [cytosol] + D-Alanyl-D-alanine [periplasm] -> ADP [cytosol] + D-Alanyl-D-alanine [cytosol] + H+ [cytosol] + Phosphate [cytosol]
   Genes: (WP_029002676.1 and WP_029004735.1 and WP_029006239.1 and WP_051356889.1 and WP_051356931.1) or (WP_029002842.1 and WP_029002843.1 and WP_029004780.1 and WP_029004950.1 and WP_035714038.1) or (WP_029002842.1 and WP_029002843.1 and WP_029004780.1 and WP_029004950.1 and WP_035714056.1)

18. L-aspartate transport via ABC system (periplasm), EC 3.6.3.21
   ATP [cytosol] + H2O [cytosol] + L-Aspartate [periplasm] -> ADP [cytosol] + L-Aspartate [cytosol] + H+ [cytosol] + Phosphate [cytosol]
   Genes: (WP_029002971.1 and WP_029003803.1 and WP_029003804.1 and WP_029003805.1) or (WP_029002971.1 and WP_029003803.1 and WP_029003805.1 and WP_029005919.1) or (WP_029003802.1 and WP_029003803.1 and WP_029003804.1 and WP_029003805.1) or (WP_029004588.1 and WP_029004589.1 and WP_029004590.1 and WP_029004591.1)

19. Aspartate transport via proton symport (2 H) (periplasm)
   L-Aspartate [periplasm] + 2 H+ [periplasm] -> L-Aspartate [cytosol] + 2 H+ [cytosol]
   Genes: WP_035716278.1

20. Butanesulfonate transport via ABC system (periplasm)
   ATP [cytosol] + H2O [cytosol] + Butanesulfonate [periplasm] -> ADP [cytosol] + Butanesulfonate [cytosol] + H+ [cytosol] + Phosphate [cytosol]
   Genes: (WP_029003014.1 and WP_084540013.1 and WP_084540014.1) or (WP_029003590.1 and WP_051356504.1 and WP_051356815.1) or (WP_035713826.1 and WP_084540013.1 and WP_084540014.1)

21. Benzoate transport in via proton symport (periplasm)
   H+ [periplasm] + Benzoate [periplasm] -> H+ [cytosol] + Benzoate [cytosol]
   Genes: WP_035716278.1

22. L-Cysteinylglycine (Cys-Gly) transport via ABC system (periplasm)
   ATP [cytosol] + H2O [cytosol] + Cys-Gly [periplasm] -> ADP [cytosol] + Cys-Gly [cytosol] + H+ [cytosol] + Phosphate [cytosol]
   Genes: WP_029002676.1 and WP_029004735.1 and WP_029006239.1 and WP_051356889.1 and WP_051356931.1

23. CITt kt
   Citrate [periplasm] + H+ [periplasm] -> Citrate [cytosol] + H+ [cytosol]
   Genes: WP_051356628.1

24. CO2 transporter via diffusion (periplasm)
   CO2 [periplasm] <-> CO2 [cytosol]
   Genes: none (spontaneous)

25. L-carnitine outward transport (H+ antiport)
   L-Carnitine [periplasm] + H+ [periplasm] <-> L-Carnitine [cytosol] + H+ [cytosol]
   Genes: WP_029006490.1 or WP_051356628.1

26. Chromate transport via ABC system (periplasm)
   ATP [cytosol] + H2O [cytosol] + Chromate [periplasm] -> ADP [cytosol] + H+ [cytosol] + Phosphate [cytosol] + Chromate [cytosol]
   Genes: WP_029004987.1 and WP_029004988.1 and WP_051356946.1 and WP_051356947.1

27. Crotonobetaine transport via ABC system (periplasm)
   ATP [cytosol] + H2O [cytosol] + Crotonobetaine [periplasm] -> ADP [cytosol] + Crotonobetaine [cytosol] + H+ [cytosol] + Phosphate [cytosol]

28. Cronobetaine outward transport (H+ antiport)
   Crotonobetaine [periplasm] + H+ [periplasm] <-> Crotonobetaine [cytosol] + H+ [cytosol]
   Genes: WP_029006490.1 or WP_051356628.1

29. D-alanine transport in via proton symport (periplasm)
   D-Alanine [periplasm] + H+ [periplasm] -> D-Alanine [cytosol] + H+ [cytosol]

30. D-lactate transport via proton symport (periplasm)
   H+ [periplasm] + D-Lactate [periplasm] <-> H+ [cytosol] + D-Lactate [cytosol]
   Genes: WP_029004116.1

31. Ethanesulfonate transport via ABC system (periplasm)
   ATP [cytosol] + H2O [cytosol] + Ethanesulfonate [periplasm] -> ADP [cytosol] + Ethanesulfonate [cytosol] + H+ [cytosol] + Phosphate [cytosol]
   Genes: (WP_029002653.1 and WP_029004437.1 and WP_029006517.1) or (WP_029003014.1 and WP_084540013.1 and WP_084540014.1) or (WP_029003590.1 and WP_051356504.1 and WP_051356815.1) or (WP_029005770.1 and WP_084540013.1 and WP_084540014.1) or (WP_035713826.1 and WP_084540013.1 and WP_084540014.1)

32. Ethanol reversible transport via diffusion (periplasm)
   Ethanol [periplasm] <-> Ethanol [cytosol]
   Genes: none (spontaneous)

33. Fatty-acid--CoA ligase (isobutanoate transport via vectoral Co-A coupling)
   ATP [cytosol] + CoA [cytosol] + H+ [periplasm] + Isobutyrate [periplasm] -> AMP [cytosol] + H+ [cytosol] + Diphosphate [cytosol] + Isobutyryl-CoA [cytosol]

34. Formamide transport
   Formamide [cytosol] <-> Formamide [periplasm]

35. Fumarate transport via proton symport (2 H) (periplasm)
   Fumarate [periplasm] + 2 H+ [periplasm] -> Fumarate [cytosol] + 2 H+ [cytosol]
   Genes: WP_035716278.1

36. Sn-glycerol-3-phosphocholine transport via ABC system (periplasm)
   ATP [cytosol] + H2O [cytosol] + Sn-Glycero-3-phosphocholine [periplasm] -> ADP [cytosol] + Sn-Glycero-3-phosphocholine [cytosol] + H+ [cytosol] + Phosphate [cytosol]
   Genes: (WP_029003570.1 and WP_029003571.1 and WP_029004081.1 and WP_035714388.1) or (WP_029003570.1 and WP_029003571.1 and WP_029004660.1 and WP_035714388.1)

37. Sn-glycerol-3-phosphoethanolamine transport via ABC system (periplasm)
   ATP [cytosol] + H2O [cytosol] + Sn-Glycero-3-phosphoethanolamine [periplasm] -> ADP [cytosol] + Sn-Glycero-3-phosphoethanolamine [cytosol] + H+ [cytosol] + Phosphate [cytosol]
   Genes: (WP_029003570.1 and WP_029003571.1 and WP_029004081.1 and WP_035714388.1) or (WP_029003570.1 and WP_029003571.1 and WP_029004660.1 and WP_035714388.1)

38. Sn-glycerol-3-phosphoglycerol transport via ABC system (periplasm)
   ATP [cytosol] + H2O [cytosol] + Glycerophosphoglycerol [periplasm] -> ADP [cytosol] + Glycerophosphoglycerol [cytosol] + H+ [cytosol] + Phosphate [cytosol]
   Genes: (WP_029003570.1 and WP_029003571.1 and WP_029004081.1 and WP_035714388.1) or (WP_029003570.1 and WP_029003571.1 and WP_029004660.1 and WP_035714388.1)

39. D-galactarte transport via proton symport, reversible (periplasm)
   D-Galactarate [periplasm] + H+ [periplasm] <-> D-Galactarate [cytosol] + H+ [cytosol]
   Genes: WP_029002633.1

40. D-galactose transport in via proton symport (periplasm)
   D-Galactose [periplasm] + H+ [periplasm] -> D-Galactose [cytosol] + H+ [cytosol]
   Genes: WP_084539680.1

41. D-gluconate transport via proton symport, reversible (periplasm)
   D-Gluconate [periplasm] + H+ [periplasm] <-> D-Gluconate [cytosol] + H+ [cytosol]

42. D-glucarate transport via proton symport, reversible (periplasm)
   D-Glucarate [periplasm] + H+ [periplasm] <-> D-Glucarate [cytosol] + H+ [cytosol]
   Genes: WP_029002633.1

43. D-glucose transport in via proton symport (periplasm)
   D-Glucose [periplasm] + H+ [periplasm] -> D-Glucose [cytosol] + H+ [cytosol]
   Genes: WP_084539680.1

44. L-glutamine transport via ABC system (periplasm), EC 3.6.3.21
   ATP [cytosol] + H2O [cytosol] + L-Glutamine [periplasm] -> ADP [cytosol] + L-Glutamine [cytosol] + H+ [cytosol] + Phosphate [cytosol]
   Genes: (WP_029005557.1 and WP_084539968.1) or (WP_029002972.1 and WP_029003060.1 and WP_029004431.1) or (WP_029002972.1 and WP_029004400.1 and WP_029004893.1)

45. L-glutamate transport via ABC system (periplasm), EC 3.6.3.21
   ATP [cytosol] + H2O [cytosol] + L-Glutamate [periplasm] -> ADP [cytosol] + L-Glutamate [cytosol] + H+ [cytosol] + Phosphate [cytosol]
   Genes: (WP_029002971.1 and WP_029003803.1 and WP_029003804.1 and WP_029003805.1) or (WP_029002971.1 and WP_029003803.1 and WP_029003805.1 and WP_029005919.1) or (WP_029003802.1 and WP_029003803.1 and WP_029003804.1 and WP_029003805.1) or (WP_029004588.1 and WP_029004589.1 and WP_029004590.1 and WP_029004591.1)

46. L-glutamate transport via proton symport, reversible (periplasm)
   L-Glutamate [periplasm] + H+ [periplasm] <-> L-Glutamate [cytosol] + H+ [cytosol]
   Genes: WP_029002971.1 and WP_029004374.1 and WP_029004375.1

47. Na+/glutamate symport (periplasm)
   L-Glutamate [periplasm] + Sodium [periplasm] -> L-Glutamate [cytosol] + Sodium [cytosol]
   Genes: WP_035716320.1

48. Glycine betaine transport via ABC system (periplasm)
   ATP [cytosol] + H2O [cytosol] + Glycine betaine [periplasm] -> ADP [cytosol] + Glycine betaine [cytosol] + H+ [cytosol] + Phosphate [cytosol]
   Genes: WP_029003762.1 and WP_035714557.1 and WP_051356662.1

49. Glycine betaine transport via proton symport (periplasm)
   Glycine betaine [periplasm] + H+ [periplasm] -> Glycine betaine [cytosol] + H+ [cytosol]
   Genes: WP_051356628.1

50. Sn-Glycerol 2-phosphate transport via ABC system (periplasm)
   ATP [cytosol] + H2O [cytosol] + Glycerol 2-phosphate [periplasm] -> ADP [cytosol] + Glycerol 2-phosphate [cytosol] + H+ [cytosol] + Phosphate [cytosol]
   Genes: (WP_029003570.1 and WP_029003571.1 and WP_029004081.1 and WP_035714388.1) or (WP_029003570.1 and WP_029003571.1 and WP_029004660.1 and WP_035714388.1)

51. Sn-Glycerol 3-phosphate transport via ABC system (periplasm), EC 3.6.3.20
   ATP [cytosol] + H2O [cytosol] + Glycerol 3-phosphate [periplasm] -> ADP [cytosol] + Glycerol 3-phosphate [cytosol] + H+ [cytosol] + Phosphate [cytosol]
   Genes: (WP_029003570.1 and WP_029003571.1 and WP_029004081.1 and WP_035714388.1) or (WP_029003570.1 and WP_029003571.1 and WP_029004660.1 and WP_035714388.1)

52. D-glycerate transport via proton symport, reversible (periplasm)
   (R)-Glycerate [periplasm] + H+ [periplasm] <-> (R)-Glycerate [cytosol] + H+ [cytosol]
   Genes: WP_029002633.1

53. Glycolate transport via proton symport, reversible (periplasm)
   Glycolate [periplasm] + H+ [periplasm] <-> Glycolate [cytosol] + H+ [cytosol]
   Genes: WP_029004116.1

54. Glycerol transport via channel (periplasm)
   Glycerol [cytosol] <-> Glycerol [periplasm]
   Genes: none (spontaneous)

55. Guanine transport via diffusion (periplasm)
   Guanine [periplasm] <-> Guanine [cytosol]
   Genes: WP_051357432.1

56. H2O transport via diffusion (periplasm)
   H2O [periplasm] <-> H2O [cytosol]
   Genes: none (spontaneous)

57. Hydrogen transport diffusion (periplasm)
   H2 [periplasm] <-> H2 [cytosol]
   Genes: none (spontaneous)

58. Hexanoate transport via proton symport, reversible (periplasm)
   H+ [periplasm] + Hexanoate (n-C6:0) [periplasm] <-> H+ [cytosol] + Hexanoate (n-C6:0) [cytosol]

59. L-histidine transport via ABC system (periplasm), EC 3.6.3.21
   ATP [cytosol] + H2O [cytosol] + L-Histidine [periplasm] -> ADP [cytosol] + H+ [cytosol] + L-Histidine [cytosol] + Phosphate [cytosol]
   Genes: (WP_029005557.1 and WP_084539968.1) or (WP_029004588.1 and WP_029004589.1 and WP_029004590.1 and WP_029004591.1)

60. 3-(3-hydroxyphenyl)propionate transport via proton symport, reversible (periplasm)
   3-(3-hydroxy-phenyl)propionate [periplasm] + H+ [periplasm] <-> 3-(3-hydroxy-phenyl)propionate [cytosol] + H+ [cytosol]
   Genes: WP_029003596.1

61. ICITt kt
   H+ [periplasm] + Isocitrate [periplasm] <-> H+ [cytosol] + Isocitrate [cytosol]
   Genes: WP_051356628.1

62. L-isoleucine transport via ABC system (periplasm)
   ATP [cytosol] + H2O [cytosol] + L-Isoleucine [periplasm] -> ADP [cytosol] + H+ [cytosol] + L-Isoleucine [cytosol] + Phosphate [cytosol]
   Genes: (WP_029004588.1 and WP_029004589.1 and WP_029004590.1 and WP_029004591.1) or (WP_029003908.1 and WP_029003911.1 and WP_029003912.1 and WP_029003914.1 and WP_084539963.1) or (WP_029003911.1 and WP_029003912.1 and WP_029003914.1 and WP_029005111.1 and WP_051356699.1) or (WP_029005107.1 and WP_029005781.1 and WP_029005782.1 and WP_029005783.1 and WP_029005903.1)

63. Isethionate transport via ABC system (periplasm)
   ATP [cytosol] + H2O [cytosol] + Isethionic acid [periplasm] -> ADP [cytosol] + H+ [cytosol] + Isethionic acid [cytosol] + Phosphate [cytosol]
   Genes: (WP_029002653.1 and WP_029004437.1 and WP_029006517.1) or (WP_029003014.1 and WP_084540013.1 and WP_084540014.1) or (WP_029003590.1 and WP_051356504.1 and WP_051356815.1) or (WP_029005770.1 and WP_084540013.1 and WP_084540014.1) or (WP_035713826.1 and WP_084540013.1 and WP_084540014.1)

64. KDO(2)-lipid IV A transport via ABC system (periplasm)
   ATP [cytosol] + H2O [cytosol] + KDO(2)-lipid IV(A) [cytosol] -> ADP [cytosol] + H+ [cytosol] + Phosphate [cytosol] + KDO(2)-lipid IV(A) [periplasm]
   Genes: WP_035715347.1 or WP_051357139.1

65. Lactose transport via proton aniport (periplasm)
   Lactose [cytosol] + H+ [periplasm] -> H+ [cytosol] + Lactose [periplasm]
   Genes: WP_029004076.1

66. L-cysteate transport via ABC system (periplasm)
   ATP [cytosol] + H2O [cytosol] + L-Cysteate [periplasm] -> ADP [cytosol] + H+ [cytosol] + Phosphate [cytosol] + L-Cysteate [cytosol]
   Genes: WP_029003590.1 and WP_051356504.1 and WP_051356815.1

67. L-leucine transport via ABC system (periplasm)
   ATP [cytosol] + H2O [cytosol] + L-Leucine [periplasm] -> ADP [cytosol] + H+ [cytosol] + L-Leucine [cytosol] + Phosphate [cytosol]
   Genes: (WP_029003911.1 and WP_029003912.1 and WP_029003914.1 and WP_051356699.1) or (WP_029004588.1 and WP_029004589.1 and WP_029004590.1 and WP_029004591.1) or (WP_029003908.1 and WP_029003911.1 and WP_029003912.1 and WP_029003914.1 and WP_084539963.1) or (WP_029003911.1 and WP_029003912.1 and WP_029003914.1 and WP_029005111.1 and WP_051356699.1) or (WP_029005107.1 and WP_029005781.1 and WP_029005782.1 and WP_029005783.1 and WP_029005903.1)

68. L-lactate reversible transport via proton symport (periplasm)
   H+ [periplasm] + L-Lactate [periplasm] <-> H+ [cytosol] + L-Lactate [cytosol]
   Genes: WP_029004116.1

69. D-Malate transport via proton symport (2 H) (periplasm)
   2 H+ [periplasm] + D-Malate [periplasm] -> 2 H+ [cytosol] + D-Malate [cytosol]
   Genes: WP_035716278.1

70. Malate transport via proton symport (2 H) (periplasm)
   2 H+ [periplasm] + L-Malate [periplasm] -> 2 H+ [cytosol] + L-Malate [cytosol]
   Genes: WP_035716278.1

71. Methanol reversible transport via diffusion (periplasm)
   Methanol [periplasm] <-> Methanol [cytosol]
   Genes: none (spontaneous)

72. L-methionine transport via ABC system (periplasm)
   ATP [cytosol] + H2O [cytosol] + L-Methionine [periplasm] -> ADP [cytosol] + H+ [cytosol] + L-Methionine [cytosol] + Phosphate [cytosol]
   Genes: (WP_029006349.1 and WP_084540110.1) or (WP_029006349.1 and WP_029006350.1 and WP_084540110.1) or (WP_029004588.1 and WP_029004589.1 and WP_029004590.1 and WP_029004591.1)

73. Methanesulfonate transport via ABC system (periplasm)
   ATP [cytosol] + H2O [cytosol] + Methanesulfonate [periplasm] -> ADP [cytosol] + H+ [cytosol] + Methanesulfonate [cytosol] + Phosphate [cytosol]
   Genes: (WP_029002653.1 and WP_029004437.1 and WP_029006517.1) or (WP_029003014.1 and WP_084540013.1 and WP_084540014.1) or (WP_029003590.1 and WP_051356504.1 and WP_051356815.1) or (WP_029005770.1 and WP_084540013.1 and WP_084540014.1) or (WP_035713826.1 and WP_084540013.1 and WP_084540014.1)

74. Nitrate transport via ABC system (periplasm), EC 3.6.3.26
   ATP [cytosol] + H2O [cytosol] + Nitrate [periplasm] -> ADP [cytosol] + H+ [cytosol] + Nitrate [cytosol] + Phosphate [cytosol]
   Genes: WP_029005330.1 and WP_029005332.1

75. Oxaloacetate transport via proton symport 2 H  periplasm
   2 H+ [periplasm] + Oxaloacetate [periplasm] -> 2 H+ [cytosol] + Oxaloacetate [cytosol]
   Genes: WP_035716278.1

76. Orotate transport via proton symport (2 H) (periplasm)
   2 H+ [periplasm] + Orotate [periplasm] -> 2 H+ [cytosol] + Orotate [cytosol]
   Genes: WP_035716278.1

77. Oxalate:Formate antiporter (periplasm)
   Formate [cytosol] + Oxalate [periplasm] <-> Oxalate [cytosol] + Formate [periplasm]
   Genes: WP_029003827.1

78. Phosphatidate transport via ABC system (n-C12:0, periplasm)
   ATP [cytosol] + H2O [cytosol] + 1,2-didodecanoyl-sn-glycerol 3-phosphate [cytosol] -> ADP [cytosol] + H+ [cytosol] + Phosphate [cytosol] + 1,2-didodecanoyl-sn-glycerol 3-phosphate [periplasm]
   Genes: WP_035715347.1 or WP_051357139.1

79. Phosphatidate transport via ABC system (n-C14:0, periplasm)
   ATP [cytosol] + H2O [cytosol] + 1,2-ditetradecanoyl-sn-glycerol 3-phosphate [cytosol] -> ADP [cytosol] + H+ [cytosol] + Phosphate [cytosol] + 1,2-ditetradecanoyl-sn-glycerol 3-phosphate [periplasm]
   Genes: WP_035715347.1 or WP_051357139.1

80. Phosphatidate transport via ABC system (n-C14:1, periplasm)
   ATP [cytosol] + H2O [cytosol] + 1,2-ditetradec-7-enoyl-sn-glycerol 3-phosphate [cytosol] -> ADP [cytosol] + H+ [cytosol] + Phosphate [cytosol] + 1,2-ditetradec-7-enoyl-sn-glycerol 3-phosphate [periplasm]
   Genes: WP_035715347.1 or WP_051357139.1

81. Phosphatidate transport via ABC system (n-C16:0, periplasm)
   ATP [cytosol] + H2O [cytosol] + 1,2-dihexadecanoyl-sn-glycerol 3-phosphate [cytosol] -> ADP [cytosol] + H+ [cytosol] + Phosphate [cytosol] + 1,2-dihexadecanoyl-sn-glycerol 3-phosphate [periplasm]
   Genes: WP_035715347.1 or WP_051357139.1

82. Phosphatidate transport via ABC system (n-C16:1, periplasm)
   ATP [cytosol] + H2O [cytosol] + 1,2-dihexadec-9-enoyl-sn-glycerol 3-phosphate [cytosol] -> ADP [cytosol] + H+ [cytosol] + Phosphate [cytosol] + 1,2-dihexadec-9-enoyl-sn-glycerol 3-phosphate [periplasm]
   Genes: WP_035715347.1 or WP_051357139.1

83. Phosphatidate transport via ABC system (n-C18:0, periplasm)
   ATP [cytosol] + H2O [cytosol] + 1,2-dioctadecanoyl-sn-glycerol 3-phosphate [cytosol] -> ADP [cytosol] + H+ [cytosol] + Phosphate [cytosol] + 1,2-dioctadecanoyl-sn-glycerol 3-phosphate [periplasm]
   Genes: WP_035715347.1 or WP_051357139.1

84. Phosphatidate transport via ABC system (n-C18:1, periplasm)
   ATP [cytosol] + H2O [cytosol] + 1,2-dioctadec-11-enoyl-sn-glycerol 3-phosphate [cytosol] -> ADP [cytosol] + H+ [cytosol] + Phosphate [cytosol] + 1,2-dioctadec-11-enoyl-sn-glycerol 3-phosphate [periplasm]
   Genes: WP_035715347.1 or WP_051357139.1

85. Phosphatidylethanolamine transport via ABC system (n-C12:0, periplasm)
   ATP [cytosol] + H2O [cytosol] + Phosphatidylethanolamine (didodecanoyl, n-C12:0) [cytosol] -> ADP [cytosol] + H+ [cytosol] + Phosphate [cytosol] + Phosphatidylethanolamine (didodecanoyl, n-C12:0) [periplasm]
   Genes: WP_035715347.1 or WP_051357139.1

86. Phosphatidylethanolamine transport via ABC system (n-C14:0, periplasm)
   ATP [cytosol] + H2O [cytosol] + Phosphatidylethanolamine (ditetradecanoyl, n-C14:0) [cytosol] -> ADP [cytosol] + H+ [cytosol] + Phosphate [cytosol] + Phosphatidylethanolamine (ditetradecanoyl, n-C14:0) [periplasm]
   Genes: WP_035715347.1 or WP_051357139.1

87. Phosphatidylethanolamine transport via ABC system (n-C14:1, periplasm)
   ATP [cytosol] + H2O [cytosol] + Phosphatidylethanolamine (ditetradec-7-enoyl, n-C14:1) [cytosol] -> ADP [cytosol] + H+ [cytosol] + Phosphate [cytosol] + Phosphatidylethanolamine (ditetradec-7-enoyl, n-C14:1) [periplasm]
   Genes: WP_035715347.1 or WP_051357139.1

88. Phosphatidylethanolamine transport via ABC system (n-C16:0, periplasm)
   ATP [cytosol] + H2O [cytosol] + Phosphatidylethanolamine (dihexadecanoyl, n-C16:0) [cytosol] -> ADP [cytosol] + H+ [cytosol] + Phosphate [cytosol] + Phosphatidylethanolamine (dihexadecanoyl, n-C16:0) [periplasm]
   Genes: WP_035715347.1 or WP_051357139.1

89. Phosphatidylethanolamine transport via ABC system (n-C16:1, periplasm)
   ATP [cytosol] + H2O [cytosol] + Phosphatidylethanolamine (dihexadec-9enoyl, n-C16:1) [cytosol] -> ADP [cytosol] + H+ [cytosol] + Phosphate [cytosol] + Phosphatidylethanolamine (dihexadec-9enoyl, n-C16:1) [periplasm]
   Genes: WP_035715347.1 or WP_051357139.1

90. Phosphatidylethanolamine transport via ABC system (n-C18:0, periplasm)
   ATP [cytosol] + H2O [cytosol] + Phosphatidylethanolamine (dioctadecanoyl, n-C18:0) [cytosol] -> ADP [cytosol] + H+ [cytosol] + Phosphate [cytosol] + Phosphatidylethanolamine (dioctadecanoyl, n-C18:0) [periplasm]
   Genes: WP_035715347.1 or WP_051357139.1

91. Phosphatidylethanolamine transport via ABC system (n-C18:1, periplasm)
   ATP [cytosol] + H2O [cytosol] + Phosphatidylethanolamine (dioctadec-11-enoyl, n-C18:1) [cytosol] -> ADP [cytosol] + H+ [cytosol] + Phosphate [cytosol] + Phosphatidylethanolamine (dioctadec-11-enoyl, n-C18:1) [periplasm]
   Genes: WP_035715347.1 or WP_051357139.1

92. Phosphatidylglycerol transport via ABC system (n-C12:0, periplasm)
   ATP [cytosol] + H2O [cytosol] + Phosphatidylglycerol (didodecanoyl, n-C12:0) [cytosol] -> ADP [cytosol] + H+ [cytosol] + Phosphate [cytosol] + Phosphatidylglycerol (didodecanoyl, n-C12:0) [periplasm]
   Genes: WP_035715347.1 or WP_051357139.1

93. Phosphatidylglycerol transport via ABC system (n-C14:0, periplasm)
   ATP [cytosol] + H2O [cytosol] + Phosphatidylglycerol (ditetradecanoyl, n-C14:0) [cytosol] -> ADP [cytosol] + H+ [cytosol] + Phosphate [cytosol] + Phosphatidylglycerol (ditetradecanoyl, n-C14:0) [periplasm]
   Genes: WP_035715347.1 or WP_051357139.1

94. Phosphatidylglycerol transport via ABC system (n-C14:1, periplasm)
   ATP [cytosol] + H2O [cytosol] + Phosphatidylglycerol (ditetradec-7-enoyl, n-C14:1) [cytosol] -> ADP [cytosol] + H+ [cytosol] + Phosphate [cytosol] + Phosphatidylglycerol (ditetradec-7-enoyl, n-C14:1) [periplasm]
   Genes: WP_035715347.1 or WP_051357139.1

95. Phosphatidylglycerol transport via ABC system (n-C16:0, periplasm)
   ATP [cytosol] + H2O [cytosol] + Phosphatidylglycerol (dihexadecanoyl, n-C16:0) [cytosol] -> ADP [cytosol] + H+ [cytosol] + Phosphate [cytosol] + Phosphatidylglycerol (dihexadecanoyl, n-C16:0) [periplasm]
   Genes: WP_035715347.1 or WP_051357139.1

96. Phosphatidylglycerol transport via ABC system (n-C16:1, periplasm)
   ATP [cytosol] + H2O [cytosol] + Phosphatidylglycerol (dihexadec-9-enoyl, n-C16:1) [cytosol] -> ADP [cytosol] + H+ [cytosol] + Phosphate [cytosol] + Phosphatidylglycerol (dihexadec-9-enoyl, n-C16:1) [periplasm]
   Genes: WP_035715347.1 or WP_051357139.1

97. Phosphatidylglycerol transport via ABC system (n-C18:0, periplasm)
   ATP [cytosol] + H2O [cytosol] + Phosphatidylglycerol (dioctadecanoyl, n-C18:0) [cytosol] -> ADP [cytosol] + H+ [cytosol] + Phosphate [cytosol] + Phosphatidylglycerol (dioctadecanoyl, n-C18:0) [periplasm]
   Genes: WP_035715347.1 or WP_051357139.1

98. Phosphatidylglycerol transport via ABC system (n-C18:1, periplasm)
   ATP [cytosol] + H2O [cytosol] + Phosphatidylglycerol (dioctadec-11-enoyl, n-C18:1) [cytosol] -> ADP [cytosol] + H+ [cytosol] + Phosphate [cytosol] + Phosphatidylglycerol (dioctadec-11-enoyl, n-C18:1) [periplasm]
   Genes: WP_035715347.1 or WP_051357139.1

99. Phosphatidylglycerophosphate transport via ABC system (n-C12:0, periplasm)
   ATP [cytosol] + H2O [cytosol] + Phosphatidylglycerophosphate (didodecanoyl, n-C12:0) [cytosol] -> ADP [cytosol] + H+ [cytosol] + Phosphate [cytosol] + Phosphatidylglycerophosphate (didodecanoyl, n-C12:0) [periplasm]
   Genes: WP_035715347.1 or WP_051357139.1

100. Phosphatidylglycerophosphate transport via ABC system (n-C14:0, periplasm)
   ATP [cytosol] + H2O [cytosol] + Phosphatidylglycerophosphate (ditetradecanoyl, n-C14:0) [cytosol] -> ADP [cytosol] + H+ [cytosol] + Phosphate [cytosol] + Phosphatidylglycerophosphate (ditetradecanoyl, n-C14:0) [periplasm]
   Genes: WP_035715347.1 or WP_051357139.1

101. Phosphatidylglycerophosphate transport via ABC system (n-C14:1, periplasm)
   ATP [cytosol] + H2O [cytosol] + Phosphatidylglycerophosphate (ditetradec-7-enoyl, n-C14:1) [cytosol] -> ADP [cytosol] + H+ [cytosol] + Phosphate [cytosol] + Phosphatidylglycerophosphate (ditetradec-7-enoyl, n-C14:1) [periplasm]
   Genes: WP_035715347.1 or WP_051357139.1

102. Phosphatidylglycerophosphate transport via ABC system (n-C16:0, periplasm)
   ATP [cytosol] + H2O [cytosol] + Phosphatidylglycerophosphate (dihexadecanoyl, n-C16:0) [cytosol] -> ADP [cytosol] + H+ [cytosol] + Phosphate [cytosol] + Phosphatidylglycerophosphate (dihexadecanoyl, n-C16:0) [periplasm]
   Genes: WP_035715347.1 or WP_051357139.1

103. Phosphatidylglycerophosphate transport via ABC system (n-C16:1, periplasm)
   ATP [cytosol] + H2O [cytosol] + Phosphatidylglycerophosphate (dihexadec-9-enoyl, n-C16:1) [cytosol] -> ADP [cytosol] + H+ [cytosol] + Phosphate [cytosol] + Phosphatidylglycerophosphate (dihexadec-9-enoyl, n-C16:1) [periplasm]
   Genes: WP_035715347.1 or WP_051357139.1

104. Phosphatidylglycerophosphate transport via ABC system (n-C18:0, periplasm)
   ATP [cytosol] + H2O [cytosol] + Phosphatidylglycerophosphate (dioctadecanoyl, n-C18:0) [cytosol] -> ADP [cytosol] + H+ [cytosol] + Phosphate [cytosol] + Phosphatidylglycerophosphate (dioctadecanoyl, n-C18:0) [periplasm]
   Genes: WP_035715347.1 or WP_051357139.1

105. Phosphatidylglycerophosphate transport via ABC system (n-C18:1, periplasm)
   ATP [cytosol] + H2O [cytosol] + Phosphatidylglycerophosphate (dioctadec-11-enoyl, n-C18:1) [cytosol] -> ADP [cytosol] + H+ [cytosol] + Phosphate [cytosol] + Phosphatidylglycerophosphate (dioctadec-11-enoyl, n-C18:1) [periplasm]
   Genes: WP_035715347.1 or WP_051357139.1

106. L-phenylalanine reversible transport via proton symport (periplasm)
   H+ [periplasm] + L-Phenylalanine [periplasm] <-> H+ [cytosol] + L-Phenylalanine [cytosol]
   Genes: WP_035714729.1

107. Phosphate transport in via three Na+ symporter (periplasm)
   3 Sodium [periplasm] + Phosphate [periplasm] -> 3 Sodium [cytosol] + Phosphate [cytosol]
   Genes: WP_029002369.1

108. Inorganic diphosphatase (one proton translocation) (periplasm), EC 3.6.1.1
   H2O [cytosol] + Diphosphate [cytosol] -> 2 Phosphate [cytosol] + H+ [periplasm]
   Genes: WP_029005163.1

109. H+/Propionate symporter (periplasm)
   H+ [periplasm] + Propionate (n-C3:0) [periplasm] -> H+ [cytosol] + Propionate (n-C3:0) [cytosol]

110. 3-phenylpropionate transport via proton symport, reversible (periplasm)
   H+ [periplasm] + Phenylpropanoate [periplasm] <-> H+ [cytosol] + Phenylpropanoate [cytosol]
   Genes: WP_029002433.1

111. L-proline transport via ABC system (periplasm)
   ATP [cytosol] + H2O [cytosol] + L-Proline [periplasm] -> ADP [cytosol] + H+ [cytosol] + Phosphate [cytosol] + L-Proline [cytosol]
   Genes: (WP_029003762.1 and WP_035714557.1 and WP_051356662.1) or (WP_029004588.1 and WP_029004589.1 and WP_029004590.1 and WP_029004591.1)

112. L-proline reversible transport via proton symport (periplasm)
   H+ [periplasm] + L-Proline [periplasm] <-> H+ [cytosol] + L-Proline [cytosol]
   Genes: WP_029006490.1 or WP_051356628.1

113. L-Prolinylglycine (Pro-Gly) transport via ABC system (periplasm)
   ATP [cytosol] + H2O [cytosol] + L-Prolinylglycine [periplasm] -> ADP [cytosol] + H+ [cytosol] + Phosphate [cytosol] + L-Prolinylglycine [cytosol]
   Genes: WP_029002676.1 and WP_029004735.1 and WP_029006239.1 and WP_051356889.1 and WP_051356931.1

114. Putrescine transport via ABC system (periplasm), EC 3.6.3.31
   ATP [cytosol] + H2O [cytosol] + Putrescine [periplasm] -> ADP [cytosol] + H+ [cytosol] + Phosphate [cytosol] + Putrescine [cytosol]
   Genes: WP_029004408.1 or (WP_029003080.1 and WP_029004407.1 and WP_029004408.1 and WP_029004409.1) or (WP_029004278.1 and WP_029004280.1 and WP_029006017.1 and WP_084539822.1) or (WP_029004278.1 and WP_029004280.1 and WP_051356467.1 and WP_084539822.1)

115. Salmochelin S4 transport via ABC system periplasm
   ATP [cytosol] + H2O [cytosol] + Salmochelin-S4 [cytosol] -> ADP [cytosol] + H+ [cytosol] + Phosphate [cytosol] + Salmochelin-S4 [periplasm]
   Genes: WP_084539871.1

116. Shikimate transport in via proton symport (periplasm)
   H+ [periplasm] + Shikimate [periplasm] -> H+ [cytosol] + Shikimate [cytosol]
   Genes: WP_029002559.1

117. Sulfite transport via ABC system (periplasm)
   ATP [cytosol] + H2O [cytosol] + Sulfite [periplasm] -> ADP [cytosol] + H+ [cytosol] + Phosphate [cytosol] + Sulfite [cytosol]
   Genes: WP_029004987.1 and WP_029004988.1 and WP_051356946.1 and WP_051356947.1

118. Succinate transport via proton symport (2 H) (periplasm)
   2 H+ [periplasm] + Succinate [periplasm] -> 2 H+ [cytosol] + Succinate [cytosol]
   Genes: WP_035716278.1

119. Sulfoacetate transport via ABC system (periplasm)
   ATP [cytosol] + H2O [cytosol] + Sulfoacetate [periplasm] -> ADP [cytosol] + H+ [cytosol] + Phosphate [cytosol] + Sulfoacetate [cytosol]
   Genes: (WP_029003014.1 and WP_084540013.1 and WP_084540014.1) or (WP_029003590.1 and WP_051356504.1 and WP_051356815.1) or (WP_035713826.1 and WP_084540013.1 and WP_084540014.1)

120. D Tartrate facilitated transport periplasm
   D-tartrate [periplasm] <-> D-tartrate [cytosol]

121. Taurine transport via ABC system (periplasm), EC 3.6.3.36
   ATP [cytosol] + H2O [cytosol] + Taurine [periplasm] -> ADP [cytosol] + H+ [cytosol] + Phosphate [cytosol] + Taurine [cytosol]
   Genes: (WP_029002653.1 and WP_029004437.1 and WP_029006517.1) or (WP_029003590.1 and WP_051356504.1 and WP_051356815.1) or (WP_029005770.1 and WP_084540013.1 and WP_084540014.1)

122. L-tyrosine reversible transport via proton symport (periplasm)
   H+ [periplasm] + L-Tyrosine [periplasm] <-> H+ [cytosol] + L-Tyrosine [cytosol]
   Genes: WP_035714729.1

123. UHBZ1t LPAREN pp RPAREN
   H+ [periplasm] + 4-Hydroxybenzoate [periplasm] <-> 4-Hydroxybenzoate [cytosol] + H+ [cytosol]
   Genes: WP_029003865.1

124. Urea transport via facilitate diffusion (periplasm)
   Urea [periplasm] <-> Urea [cytosol]

125. L-valine transport via ABC system (periplasm)
   ATP [cytosol] + H2O [cytosol] + L-Valine [periplasm] -> ADP [cytosol] + H+ [cytosol] + Phosphate [cytosol] + L-Valine [cytosol]
   Genes: (WP_029004588.1 and WP_029004589.1 and WP_029004590.1 and WP_029004591.1) or (WP_029003908.1 and WP_029003911.1 and WP_029003912.1 and WP_029003914.1 and WP_084539963.1) or (WP_029003911.1 and WP_029003912.1 and WP_029003914.1 and WP_029005111.1 and WP_051356699.1) or (WP_029005107.1 and WP_029005781.1 and WP_029005782.1 and WP_029005783.1 and WP_029005903.1)

126. L-arabinose transport via proton symport (periplasm)
   L-Arabinose [periplasm] + H+ [periplasm] <-> L-Arabinose [cytosol] + H+ [cytosol]
   Genes: WP_084539907.1

127. L-arabinose transport via proton antiport (periplasm)
   L-Arabinose [cytosol] + H+ [periplasm] -> H+ [cytosol] + L-Arabinose [periplasm]
   Genes: WP_029004076.1

128. L-arginine transport via ABC system (periplasm), EC 3.6.3.21
   ATP [cytosol] + H2O [cytosol] + L-Arginine [periplasm] -> ADP [cytosol] + L-Arginine [cytosol] + H+ [cytosol] + Phosphate [cytosol]
   Genes: (WP_029005557.1 and WP_084539968.1) or (WP_029004588.1 and WP_029004589.1 and WP_029004590.1 and WP_029004591.1)

129. Arginine/agmatine antiport (periplasm)
   Agmatine [cytosol] + L-Arginine [periplasm] <-> L-Arginine [cytosol] + Agmatine [periplasm]
   Genes: WP_035713221.1

130. L-arginine transport out via proton antiport (cytoplasm to periplasm)
   L-Arginine [cytosol] + H+ [periplasm] -> H+ [cytosol] + L-Arginine [periplasm]
   Genes: WP_029006417.1

131. D-carnitine outward transport (H+ antiport)
   D-Carnitine [periplasm] + H+ [periplasm] <-> D-Carnitine [cytosol] + H+ [cytosol]
   Genes: WP_029006490.1 or WP_051356628.1

132. L-carnitine/D-carnitine antiporter (periplasm)
   D-Carnitine [cytosol] + L-Carnitine [periplasm] -> L-Carnitine [cytosol] + D-Carnitine [periplasm]

133. L-cysteine export via ABC system (cytoplasm to periplasm), EC 3.6.3.21
   ATP [cytosol] + L-Cysteine [cytosol] + H2O [cytosol] -> ADP [cytosol] + H+ [cytosol] + Phosphate [cytosol] + L-Cysteine [periplasm]
   Genes: WP_051356919.1 and WP_084539902.1

134. L-cysteine uptake via ABC system (periplasm), EC 3.6.3.21
   ATP [cytosol] + H2O [cytosol] + L-Cysteine [periplasm] -> ADP [cytosol] + L-Cysteine [cytosol] + H+ [cytosol] + Phosphate [cytosol]
   Genes: WP_029005560.1 and WP_029005919.1 and WP_029005920.1

135. L-cysteine export via facilitated transport
   L-Cysteine [cytosol] -> L-Cysteine [periplasm]
   Genes: WP_029004115.1 or WP_051357439.1

136. D-arabinose transport via proton symport (periplasm)
   H+ [periplasm] + D Arabinose [periplasm] -> H+ [cytosol] + D Arabinose [cytosol]
   Genes: WP_084539907.1

137. D-arabinose transport via proton antiport (periplasm)
   H+ [periplasm] + D Arabinose [cytosol] -> H+ [cytosol] + D Arabinose [periplasm]
   Genes: WP_029004076.1 or WP_029006340.1

138. Glutathione export via ABC system (cytoplasm to periplasm)
   ATP [cytosol] + Reduced glutathione [cytosol] + H2O [cytosol] -> ADP [cytosol] + H+ [cytosol] + Phosphate [cytosol] + Reduced glutathione [periplasm]
   Genes: WP_051356919.1 and WP_084539902.1

139. Reduced glutathione via ABC system (periplasm)
   ATP [cytosol] + H2O [cytosol] + Reduced glutathione [periplasm] -> ADP [cytosol] + Reduced glutathione [cytosol] + H+ [cytosol] + Phosphate [cytosol]
   Genes: WP_029003015.1 and WP_029003016.1 and WP_029003017.1 and WP_084539658.1

140. Indole transport via proton symport, irreversible (periplasm)
   H+ [cytosol] + Indole [cytosol] -> H+ [periplasm] + Indole [periplasm]
   Genes: WP_084539861.1 or (WP_029004612.1 and WP_084539861.1) or (WP_029004612.1 and WP_029005840.1 and WP_084539861.1)

141. Indole transport via proton symport, reversible (periplasm)
   H+ [periplasm] + Indole [periplasm] <-> H+ [cytosol] + Indole [cytosol]

142. L-lysine transport via ABC system (periplasm), EC 3.6.3.21
   ATP [cytosol] + H2O [cytosol] + L-Lysine [periplasm] -> ADP [cytosol] + H+ [cytosol] + L-Lysine [cytosol] + Phosphate [cytosol]
   Genes: WP_029005557.1 and WP_084539968.1

143. L-lysine transport out via proton antiport (cytoplasm to periplasm)
   L-Lysine [cytosol] + H+ [periplasm] -> H+ [cytosol] + L-Lysine [periplasm]
   Genes: WP_029004819.1 or WP_029006417.1

144. Melibiose transport in via symport (periplasm)
   H+ [periplasm] + Melibiose [periplasm] -> H+ [cytosol] + Melibiose [cytosol]

145. Melibiose transport in via antiport (periplasm)
   Melibiose [cytosol] + H+ [periplasm] -> H+ [cytosol] + Melibiose [periplasm]
   Genes: WP_029004076.1

146. Spermidine transport via ABC system (periplasm), EC 3.6.3.31
   ATP [cytosol] + H2O [cytosol] + Spermidine [periplasm] -> ADP [cytosol] + H+ [cytosol] + Phosphate [cytosol] + Spermidine [cytosol]
   Genes: WP_029003080.1 and WP_029004407.1 and WP_029004408.1 and WP_029004409.1

147. Spermidine transport out via proton antiport (periplasm)
   Spermidine [cytosol] + H+ [periplasm] -> H+ [cytosol] + Spermidine [periplasm]

148. L-threonine transport via ABC system (periplasm)
   ATP [cytosol] + H2O [cytosol] + L-Threonine [periplasm] -> ADP [cytosol] + H+ [cytosol] + Phosphate [cytosol] + L-Threonine [cytosol]
   Genes: WP_029003911.1 and WP_029003912.1 and WP_029003914.1 and WP_029005111.1 and WP_051356699.1

149. L-threonine efflux transport via proton antiport (periplasm)
   L-Threonine [cytosol] + H+ [periplasm] -> H+ [cytosol] + L-Threonine [periplasm]
   Genes: WP_029005673.1

Genes: WP_029003865.1, WP_029006395.1, WP_051356316.1, WP_051356497.1, WP_084539832.1, WP_035716278.1, WP_035716824.1, WP_029004958.1, WP_029002676.1, WP_029004735.1, WP_029006239.1, WP_051356889.1, WP_051356931.1, WP_029002842.1, WP_029002843.1, WP_029004780.1, WP_029004950.1, WP_035714038.1, WP_035714056.1, WP_084539907.1, WP_029004076.1, WP_029005557.1, WP_084539968.1, WP_029004588.1, WP_029004589.1, WP_029004590.1, WP_029004591.1, WP_035713221.1, WP_029006417.1, WP_029002971.1, WP_029003803.1, WP_029003804.1, WP_029003805.1, WP_029005919.1, WP_029003802.1, WP_029003014.1, WP_084540013.1, WP_084540014.1, WP_029003590.1, WP_051356504.1, WP_051356815.1, WP_035713826.1, WP_051356628.1, WP_029006490.1, WP_029004987.1, WP_029004988.1, WP_051356946.1, WP_051356947.1, WP_051356919.1, WP_084539902.1, WP_029005560.1, WP_029005920.1, WP_029004115.1, WP_051357439.1, WP_029006340.1, WP_029004116.1, WP_029002653.1, WP_029004437.1, WP_029006517.1, WP_029005770.1, WP_029003570.1, WP_029003571.1, WP_029004081.1, WP_035714388.1, WP_029004660.1, WP_029002633.1, WP_084539680.1, WP_029002972.1, WP_029003060.1, WP_029004431.1, WP_029004400.1, WP_029004893.1, WP_029004374.1, WP_029004375.1, WP_035716320.1, WP_029003762.1, WP_035714557.1, WP_051356662.1, WP_029003015.1, WP_029003016.1, WP_029003017.1, WP_084539658.1, WP_051357432.1, WP_029003596.1, WP_029003908.1, WP_029003911.1, WP_029003912.1, WP_029003914.1, WP_084539963.1, WP_029005111.1, WP_051356699.1, WP_029005107.1, WP_029005781.1, WP_029005782.1, WP_029005783.1, WP_029005903.1, WP_084539861.1, WP_029004612.1, WP_029005840.1, WP_035715347.1, WP_051357139.1, WP_029004819.1, WP_029006349.1, WP_084540110.1, WP_029006350.1, WP_029005330.1, WP_029005332.1, WP_029003827.1, WP_035714729.1, WP_029002369.1, WP_029005163.1, WP_029002433.1, WP_029004408.1, WP_029003080.1, WP_029004407.1, WP_029004409.1, WP_029004278.1, WP_029004280.1, WP_029006017.1, WP_084539822.1, WP_051356467.1, WP_084539871.1, WP_029002559.1, WP_029005673.1

Subsystem: Transport, Inner Membrane